Glyoxylate cycle in Nocardia huaxiensis

Class: Carbohydrate metabolism. Proteins placed by automatic annotation (unreviewed entries).

Sub-pathway: (S)-malate from isocitrate
Step 2 of 2: malate synthase (EC 2.3.3.9). Genes: glcB (H0264_20035, A0A7D6ZSK3)
  glyoxylate + acetyl-CoA + H2O = (S)-malate + CoA + H(+) [RHEA:18181]
